IMP biosynthesis via salvage pathway in Flavisolibacter ginsengisoli DSM 18119

Class: Purine metabolism. Proteins placed by automatic annotation (unreviewed entries).

Sub-pathway: IMP from hypoxanthine
Step 1 of 1: hypoxanthine phosphoribosyltransferase (EC 2.4.2.8). Genes: SAMN02745131_03668 (A0A1M5EXN2)
  GMP + diphosphate = guanine + 5-phospho-alpha-D-ribose 1-diphosphate [RHEA:25424]
  IMP + diphosphate = hypoxanthine + 5-phospho-alpha-D-ribose 1-diphosphate [RHEA:17973]
